FAD biosynthesis in Methanocaldococcus bathoardescens

Class: Cofactor biosynthesis. Proteins placed by automatic annotation (unreviewed entries).

Sub-pathway: FAD from FMN
Step 1 of 1: FAD synthase (EC 2.7.7.2). Genes: ribL (JH146_0665, A0A076LJ11)
  FMN + ATP + H(+) = FAD + diphosphate [RHEA:17237]
